A KEGG organism pathway
Organism: Flavobacterium soyae (Prokaryotes > Bacteria > Bacteroidota > Flavobacterium)
The steps and any description are KEGG's general ones. This genome's genes are matched to them by orthology.
Only part of this genome's gene assignments is listed here.

## Interactions and regulation (reference wiring, genes placed by orthology)
Key: -> activation, -| inhibition, => induced expression, =| repressed expression, --- binding, -+- dissociation, ..> indirect effect, -/- lost interaction, ... state change.
lpxA -> KDO2-lipid A

## Genes
lpxA (AABD74_15940): UDP-N-acetylglucosamine acyltransferase [K00677; EC 2.3.1.129]
AABD74_06155: efflux RND transporter periplasmic adaptor subunit [K03585]
AABD74_18425: efflux RND transporter periplasmic adaptor subunit [K03585]

Name of this pathway: Cationic antimicrobial peptide (CAMP) resistance - Flavobacterium soyae
KEGG pathway fsf01503
Class: Human Diseases > Drug resistance: antimicrobial

Cationic antimicrobial peptides (CAMPs) play an important role in host defense against microbial infection and are key components of the innate immune response. These are found among all classes of life ranging from prokaryotes to humans. In addition to the natural peptides, thousands of synthetic variants have been produced. CAMPs weaken the integrity of the bacterial inner and outer membranes and subsequently kill bacterial cells. On the other hand, bacteria have developed a number of mechanisms against CAMPs. These resistance mechanisms include decreased affinity to CAMPs by substitution of anionic cell surface constituents with cationic molecules; biosynthesis and crosslinking of cell envelope components; external trapping mechanisms that bind or neutralize the CAMPs by direct secretion of proteins, or the release of CAMPs binding molecules from the host cell surface; membrane efflux pumps; and production of peptidases.
